# Acarbose and validamycin biosynthesis - Empedobacter haloabium
KEGG pathway ehb00525
Organism: Empedobacter haloabium (Prokaryotes > Bacteria > Betaproteobacteria > unclassified Telluria group)
Projected from a reference pathway through KEGG orthologs, so not all of it need apply to this organism.
Class: Metabolism > Biosynthesis of other secondary metabolites

[Reactions]
- D-Glucose 1-phosphate => dTDP-glucose. dTTP + D-Glucose 1-phosphate <=> Diphosphate + dTDP-glucose (R02328, EC 2.7.7.24). Catalysed by glucose-1-phosphate thymidylyltransferase: rfbA (E7V67_002860).
- dTDP-glucose => dTDP-4-oxo-6-deoxy-D-glucose. dTDP-glucose <=> dTDP-4-oxo-6-deoxy-D-glucose + H2O (R06513, EC 4.2.1.46). Catalysed by dTDP-glucose 4,6-dehydratase: rfbB (E7V67_002855).
